EMBL GEMs Bacillus horneckiae FJAT 2351: Transport, extracellular
Organism: Bacillus horneckiae FJAT 2351
35 reactions and 27 genes.
The model file names no subsystems; reactions are grouped by the subsystem or pathway that their identifiers have in BiGG, VMH, KEGG or MetaCyc, so a group may be only a fragment of its pathway.

1. 4 aminobutyrate reversible transport in via proton symport
   4-Aminobutanoate [extracellular space] + H+ [extracellular space] <-> 4-Aminobutanoate [cytosol] + H+ [cytosol]
   Genes: WP_066397494.1

2. Acetaldehyde reversible transport
   Acetaldehyde [extracellular space] <-> Acetaldehyde [cytosol]
   Genes: none (spontaneous)

3. L alanine reversible transport via proton symport
   L-Alanine [extracellular space] + H+ [extracellular space] <-> L-Alanine [cytosol] + H+ [cytosol]
   Genes: WP_066391553.1 or WP_066394117.1

4. Benzoate transport (diffusion)
   Benzoate [extracellular space] <-> Benzoate [cytosol]
   Genes: none (spontaneous)

5. Lysine/Cadaverine antiporter
   1,5-Diaminopentane [cytosol] + H+ [extracellular space] + L-Lysine [extracellular space] -> H+ [cytosol] + L-Lysine [cytosol] + 1,5-Diaminopentane [extracellular space]

6. CO2 transporter via diffusion
   CO2 [extracellular space] <-> CO2 [cytosol]
   Genes: none (spontaneous)

7. Deoxycytidine transport in via proton symport
   Deoxycytidine [extracellular space] + H+ [extracellular space] -> Deoxycytidine [cytosol] + H+ [cytosol]
   Genes: WP_066394755.1

8. Ethanolamine transport via diffusion  extracellular
   Ethanolamine [extracellular space] <-> Ethanolamine [cytosol]

9. L-fucose transport via proton symport
   L-Fucose [extracellular space] + H+ [extracellular space] <-> L-Fucose [cytosol] + H+ [cytosol]

10. Glyceraldehyde facilitated diffusion
   D-Glyceraldehyde [extracellular space] <-> D-Glyceraldehyde [cytosol]

11. Glycolate transport via proton symport, reversible
   Glycolate [extracellular space] + H+ [extracellular space] <-> Glycolate [cytosol] + H+ [cytosol]

12. Glycine reversible transport via proton symport
   Glycine [extracellular space] + H+ [extracellular space] <-> Glycine [cytosol] + H+ [cytosol]
   Genes: WP_066394047.1

13. Guanine reversible transport via proton symport
   Guanine [extracellular space] + H+ [extracellular space] -> Guanine [cytosol] + H+ [cytosol]
   Genes: WP_066392457.1 or WP_066400600.1

14. H2O transport via diffusion
   H2O [extracellular space] <-> H2O [cytosol]
   Genes: none (spontaneous)

15. H2St
   Hydrogen sulfide [extracellular space] <-> Hydrogen sulfide [cytosol]
   Genes: none (spontaneous)

16. Hypoxanthine reversible transport via proton symport
   H+ [extracellular space] + Hypoxanthine [extracellular space] -> H+ [cytosol] + Hypoxanthine [cytosol]
   Genes: WP_066392457.1 or WP_066400600.1

17. Potassium reversible transport  via proton symport
   H+ [extracellular space] + Potassium [extracellular space] -> H+ [cytosol] + Potassium [cytosol]
   Genes: WP_066399201.1 or (WP_066393050.1 and WP_066399201.1)

18. Methanol diffusion
   Methanol [extracellular space] <-> Methanol [cytosol]

19. Nicotinic acid transport
   Nicotinate [extracellular space] -> Nicotinate [cytosol]

20. Sodium proton antiporter  HNA is 11
   Sodium [cytosol] + H+ [extracellular space] -> H+ [cytosol] + Sodium [extracellular space]
   Genes: WP_066392865.1 or WP_066393012.1 or WP_066397262.1 or WP_066397265.1 or WP_066397266.1 or WP_066397267.1 or WP_066397273.1 or WP_066397275.1 or WP_066397277.1 or WP_066397359.1

21. Sodium proton antiporter (H:NA is 1.5)
   2 Sodium [cytosol] + 3 H+ [extracellular space] -> 3 H+ [cytosol] + 2 Sodium [extracellular space]
   Genes: WP_066397292.1

22. Ammonia reversible transport
   Ammonium [extracellular space] <-> Ammonium [cytosol]
   Genes: none (spontaneous)

23. NO transport (diffusion)
   Nitric oxide [extracellular space] <-> Nitric oxide [cytosol]

24. O2 transport  diffusion
   O2 [extracellular space] <-> O2 [cytosol]
   Genes: none (spontaneous)

25. Phosphate reversible transport via symport
   H+ [extracellular space] + Phosphate [extracellular space] <-> H+ [cytosol] + Phosphate [cytosol]
   Genes: WP_066392458.1

26. Pantothenate sodium symporter
   Sodium [extracellular space] + (R)-Pantothenate [extracellular space] <-> Sodium [cytosol] + (R)-Pantothenate [cytosol]
   Genes: WP_066391598.1

27. L proline reversible transport via proton symport
   H+ [extracellular space] + L-Proline [extracellular space] <-> H+ [cytosol] + L-Proline [cytosol]
   Genes: WP_066391523.1

28. Na+/Proline-L symporter
   Sodium [extracellular space] + L-Proline [extracellular space] -> Sodium [cytosol] + L-Proline [cytosol]
   Genes: WP_066399178.1

29. L-serine via sodium symport
   Sodium [extracellular space] + L-Serine [extracellular space] -> Sodium [cytosol] + L-Serine [cytosol]
   Genes: WP_066400389.1

30. SO4t4 2
   2 Sodium [extracellular space] + Sulfate [extracellular space] -> 2 Sodium [cytosol] + Sulfate [cytosol]
   Genes: WP_066394903.1

31. Spermidine transport out via proton antiport
   Spermidine [cytosol] + H+ [extracellular space] -> H+ [cytosol] + Spermidine [extracellular space]
   Genes: WP_066400070.1

32. Succinate transport via proton symport
   H+ [extracellular space] + Succinate [extracellular space] <-> H+ [cytosol] + Succinate [cytosol]

33. Thiamine transport in via proton symport
   H+ [extracellular space] + Thiamin [extracellular space] -> H+ [cytosol] + Thiamin [cytosol]

34. L-threonine  via sodium symport
   Sodium [extracellular space] + L-Threonine [extracellular space] -> Sodium [cytosol] + L-Threonine [cytosol]
   Genes: WP_066400389.1

35. Uridine transport in via proton symport
   H+ [extracellular space] + Uridine [extracellular space] -> H+ [cytosol] + Uridine [cytosol]
   Genes: WP_066394755.1